Phenylacetate degradation in Limimaricola pyoseonensis

Class: Aromatic compound metabolism. Proteins placed by automatic annotation (unreviewed entries).

Member: phenylacetate--CoA ligase (EC 6.2.1.30). Genes: SAMN04488567_3087 (A0A1G7H5Q0)
  2-phenylacetate + ATP + CoA = phenylacetyl-CoA + AMP + diphosphate [RHEA:20956]
